# Protein biosynthesis > organelle machinery > plastidial ribosome > large ribosomal subunit proteome > component psRPL18

Organism: Pisum sativum
Source: MapMan bin assignment (PLAZA 5.0)

Genes assigned to this bin (1):
- Psat1g016560

Identifier: 17.7.2.1.16
Parent bin: Protein biosynthesis > organelle machinery > plastidial ribosome > large ribosomal subunit proteome
